# Riboflavin metabolism - Kordiimonas sp. SCSIO 12610
KEGG pathway koz00740
Organism: Kordiimonas sp. SCSIO 12610 (Prokaryotes > Bacteria > Alphaproteobacteria > Kordiimonas)
Genes are placed on KEGG's reference pathway by orthology. The organism may not use every step.
Only part of this genome's gene assignments is listed here.
Class: Metabolism > Metabolism of cofactors and vitamins

Reactions
- GTP => 2,5-Diamino-6-(5-phospho-D-ribosylamino)pyrimidin-4(3H)-one. GTP + 4 H2O <=> Formate + 2,5-Diamino-6-(5-phospho-D-ribosylamino)pyrimidin-4(3H)-one + 2 Orthophosphate (R00425, EC 3.5.4.25). Catalysed by GTP cyclohydrolase II: ribA (KFF44_00740); 3,4-dihydroxy 2-butanone 4-phosphate synthase / GTP cyclohydrolase II: ribB (KFF44_09790).
- 2,5-Diamino-6-(5-phospho-D-ribosylamino)pyrimidin-4(3H)-one => 5-Amino-6-(5'-phosphoribosylamino)uracil. 2,5-Diamino-6-(5-phospho-D-ribosylamino)pyrimidin-4(3H)-one + H2O <=> 5-Amino-6-(5'-phosphoribosylamino)uracil + Ammonia (R03459, EC 3.5.4.26). Catalysed by diaminohydroxyphosphoribosylaminopyrimidine deaminase / 5-amino-6-(5-phosphoribosylamino)uracil reductase: ribD (KFF44_09800).
- 5-Amino-6-(5'-phosphoribosylamino)uracil => 5-Amino-6-(5'-phospho-D-ribitylamino)uracil. 5-Amino-6-(5'-phospho-D-ribitylamino)uracil + NADP+ <=> 5-Amino-6-(5'-phosphoribosylamino)uracil + NADPH + H+ (R03458, EC 1.1.1.193). Catalysed by diaminohydroxyphosphoribosylaminopyrimidine deaminase / 5-amino-6-(5-phosphoribosylamino)uracil reductase: ribD.
- D-Ribulose 5-phosphate => L-3,4-Dihydroxybutan-2-one 4-phosphate. D-Ribulose 5-phosphate <=> L-3,4-Dihydroxybutan-2-one 4-phosphate + Formate (R07281, EC 4.1.99.12). Catalysed by 3,4-dihydroxy 2-butanone 4-phosphate synthase / GTP cyclohydrolase II: ribB.
- Riboflavin => FMN. ATP + Riboflavin <=> ADP + FMN (R00549, EC 2.7.1.26). Catalysed by riboflavin kinase / FMN adenylyltransferase: KFF44_13745.
- FMN => FAD. ATP + FMN <=> Diphosphate + FAD (R00161, EC 2.7.7.2). Catalysed by riboflavin kinase / FMN adenylyltransferase: KFF44_13745.
- Reduced FMN => Dimethylbenzimidazole. Reduced FMN + Oxygen <=> Dimethylbenzimidazole + D-Erythrose 4-phosphate + H2O (R09083, EC 1.13.11.79). Catalysed by 5,6-dimethylbenzimidazole synthase: bluB (KFF44_03300).
